# Styrene degradation - Vallitalea pronyensis
KEGG pathway vpy00643
Organism: Vallitalea pronyensis (Prokaryotes > Bacteria > Clostridia > Vallitalea)
The steps and any description are KEGG's general ones. This genome's genes are matched to them by orthology.
Class: Metabolism > Xenobiotics biodegradation and metabolism

Reactions
* Lactoyl-CoA => (S)-Lactate. Lactoyl-CoA + Acetate <=> (S)-Lactate + Acetyl-CoA (R05508, EC 2.8.3.1). Catalysed by propionate CoA-transferase: HZI73_19255.
* Acrylamide => Acrylic acid. Acrylic acid + Ammonia <=> Acrylamide + H2O (R05551, EC 3.5.1.4). Catalysed by amidase: HZI73_16280.
* 2-Phenylacetamide => Phenylacetic acid. 2-Phenylacetamide + H2O <=> Phenylacetic acid + Ammonia (R02540, EC 3.5.1.4). Catalysed by amidase: HZI73_16280.
